Lelliottia_amnigena_S28_bc28_testmultiplegenomes (TheMEMOLab/SalmonMicrobialGenomeAtlas_SMGA): Vitamin B2 metabolism
Organism: Lelliottia amnigena
13 reactions and 19 genes.

1. 3,4-Dihydroxy-2-butanone-4-phosphate synthase (DB4PS), EC 4.1.99.12
   D-ribulose 5-phosphate(2-) => 3,4-dihydroxy-2-butanone 4-phosphate + Formate + proton  (cytosol)
   Genes: Lelliottia_amnigena_S28_bc28__testmultiplegenomes.RAST.CDS.3046

2. riboflavin synthase (RBFSa), EC 2.5.1.78, 2.5.1.9
   4-(1-D-Ribitylamino)-5-aminouracil + 3,4-dihydroxy-2-butanone 4-phosphate => 6,7-Dimethyl-8-(1-D-ribityl)lumazine + 2 Water + hydrogenphosphate  (cytosol)
   Genes: Lelliottia_amnigena_S28_bc28__testmultiplegenomes.RAST.CDS.1356

3. riboflavin synthase (RBFSb), EC 2.5.1.9
   2 6,7-Dimethyl-8-(1-D-ribityl)lumazine => 4-(1-D-Ribitylamino)-5-aminouracil + Riboflavin  (cytosol)
   Genes: Lelliottia_amnigena_S28_bc28__testmultiplegenomes.RAST.CDS.393 or Lelliottia_amnigena_S28_bc28__testmultiplegenomes.RAST.CDS.392

4. Riboflavin Kinase (RBFK), EC 2.7.1.26
   ATP + Riboflavin => ADP + FMN + proton  (cytosol)
   Genes: Lelliottia_amnigena_S28_bc28__testmultiplegenomes.RAST.CDS.1637

5. FMN Adenylyltransferase (FMNAT), EC 2.7.7.2
   ATP + FMN + proton => Flavin adenine dinucleotide oxidized + Diphosphate  (cytosol)
   Genes: Lelliottia_amnigena_S28_bc28__testmultiplegenomes.RAST.CDS.1637

6. FMN reductase (FMNRx2), EC 1.5.1.-, 1.5.1.38, 1.5.1.39
   FMN + proton + Nicotinamide adenine dinucleotide phosphate - reduced => Reduced FMN + Nicotinamide adenine dinucleotide phosphate  (cytosol)
   Genes: Lelliottia_amnigena_S28_bc28__testmultiplegenomes.RAST.CDS.780

7. Ferroxidase (FERO), EC 1.16.3.1
   4 Fe2+ + 4 proton + O2 => 4 Fe3+ + 2 Water  (cytosol)
   Genes: Lelliottia_amnigena_S28_bc28__testmultiplegenomes.RAST.CDS.2754

8. GTP cyclohydrolase II (GTPCII)
   GTP + 3 Water => 2,5-Diamino-6-hydroxy-4-(5-phosphoribosylamino)-pyrimidine + Formate + 2 proton + Diphosphate  (cytosol)
   Genes: Lelliottia_amnigena_S28_bc28__testmultiplegenomes.RAST.CDS.4524

9. diaminohydroxyphosphoribosylaminopyrimidine deaminase (DHPPDA)
   2,5-Diamino-6-hydroxy-4-(5-phosphoribosylamino)-pyrimidine + Water + proton => 5-Amino-6-(5-phosphoribosylamino)uracil + Ammonium  (cytosol)
   Genes: Lelliottia_amnigena_S28_bc28__testmultiplegenomes.RAST.CDS.1357

10. 5-amino-6-(5-phosphoribosylamino)uracil reductase (APRAUR), EC 1.1.1.193
   5-Amino-6-(5-phosphoribosylamino)uracil + proton + Nicotinamide adenine dinucleotide phosphate - reduced => 5-Amino-6-(5-phosphoribitylamino)uracil + Nicotinamide adenine dinucleotide phosphate  (cytosol)
   Genes: Lelliottia_amnigena_S28_bc28__testmultiplegenomes.RAST.CDS.1357

11. pyrimidine phosphatase (PMDPHT), EC 3.1.3.-, 3.1.3.104
   5-Amino-6-(5-phosphoribitylamino)uracil + Water => 4-(1-D-Ribitylamino)-5-aminouracil + hydrogenphosphate  (cytosol)
   Genes: Lelliottia_amnigena_S28_bc28__testmultiplegenomes.RAST.CDS.2501 or Lelliottia_amnigena_S28_bc28__testmultiplegenomes.RAST.CDS.890

12. GTP diphosphokinase (GTPDPK), EC 2.7.6.5
   ATP + GTP => AMP + Guanosine 3-diphosphate 5-triphosphate + proton  (cytosol)
   Genes: (Lelliottia_amnigena_S28_bc28__testmultiplegenomes.RAST.CDS.3323 or Lelliottia_amnigena_S28_bc28__testmultiplegenomes.RAST.CDS.3322) or (Lelliottia_amnigena_S28_bc28__testmultiplegenomes.RAST.CDS.2188 or Lelliottia_amnigena_S28_bc28__testmultiplegenomes.RAST.CDS.2187)

13. 5-Nucleotidase (dTMP) (NTD5_a), EC 3.1.3.35, 3.1.3.5, 3.1.3.89
   Water + NMN => hydrogenphosphate + N-Ribosylnicotinamide  (cytosol)
   Genes: Lelliottia_amnigena_S28_bc28__testmultiplegenomes.RAST.CDS.2000 or (Lelliottia_amnigena_S28_bc28__testmultiplegenomes.RAST.CDS.1269 or Lelliottia_amnigena_S28_bc28__testmultiplegenomes.RAST.CDS.843) or Lelliottia_amnigena_S28_bc28__testmultiplegenomes.RAST.CDS.3344

Genes: Lelliottia_amnigena_S28_bc28__testmultiplegenomes.RAST.CDS.1357, Lelliottia_amnigena_S28_bc28__testmultiplegenomes.RAST.CDS.3046, Lelliottia_amnigena_S28_bc28__testmultiplegenomes.RAST.CDS.2754, Lelliottia_amnigena_S28_bc28__testmultiplegenomes.RAST.CDS.1637, Lelliottia_amnigena_S28_bc28__testmultiplegenomes.RAST.CDS.780, Lelliottia_amnigena_S28_bc28__testmultiplegenomes.RAST.CDS.4524, Lelliottia_amnigena_S28_bc28__testmultiplegenomes.RAST.CDS.3323, Lelliottia_amnigena_S28_bc28__testmultiplegenomes.RAST.CDS.3322, Lelliottia_amnigena_S28_bc28__testmultiplegenomes.RAST.CDS.2188, Lelliottia_amnigena_S28_bc28__testmultiplegenomes.RAST.CDS.2187, Lelliottia_amnigena_S28_bc28__testmultiplegenomes.RAST.CDS.2000, Lelliottia_amnigena_S28_bc28__testmultiplegenomes.RAST.CDS.1269, Lelliottia_amnigena_S28_bc28__testmultiplegenomes.RAST.CDS.843, Lelliottia_amnigena_S28_bc28__testmultiplegenomes.RAST.CDS.3344, Lelliottia_amnigena_S28_bc28__testmultiplegenomes.RAST.CDS.2501, Lelliottia_amnigena_S28_bc28__testmultiplegenomes.RAST.CDS.890, Lelliottia_amnigena_S28_bc28__testmultiplegenomes.RAST.CDS.1356, Lelliottia_amnigena_S28_bc28__testmultiplegenomes.RAST.CDS.393, Lelliottia_amnigena_S28_bc28__testmultiplegenomes.RAST.CDS.392